Na+-translocating NADH dehydrogenase in Waddlia chondrophila WSU 86-1044

Genome GCF_000092785.1 (Chlamydiota); 6 of 7 orthologous groups present.

- NqrA, Na+-transporting NADH:ubiquinone oxidoreductase, subunit NqrA (COG1726; EC 7.2.1.1): WCW_RS09220 (WP_013182948.1, 463 aa)
  a ubiquinone + n Na(+)(in) + NADH + H(+) = a ubiquinol + n Na(+)(out) + NAD(+)
- NqrB, Na+-transporting NADH:ubiquinone oxidoreductase, subunit NqrB (COG1805; EC 7.2.1.1): WCW_RS01285 (WP_013181373.1, 513 aa)
  a ubiquinone + n Na(+)(in) + NADH + H(+) = a ubiquinol + n Na(+)(out) + NAD(+)
- NqrC, Na+-transporting NADH:ubiquinone oxidoreductase, subunit NqrC (COG2869; EC 7.2.1.1): WCW_RS01280 (WP_013181372.1, 306 aa)
  a ubiquinone + n Na(+)(in) + NADH + H(+) = a ubiquinol + n Na(+)(out) + NAD(+)
- NqrD, Na+-transporting NADH:ubiquinone oxidoreductase, subunit NqrD (COG1347; EC 7.2.1.1): WCW_RS01275 (WP_013181371.1, 211 aa)
  a ubiquinone + n Na(+)(in) + NADH + H(+) = a ubiquinol + n Na(+)(out) + NAD(+)
- NqrE, Na+-transporting NADH:ubiquinone oxidoreductase, subunit NqrE (COG2209; EC 7.2.1.1): WCW_RS01270 (WP_013181370.1, 247 aa)
  a ubiquinone + n Na(+)(in) + NADH + H(+) = a ubiquinol + n Na(+)(out) + NAD(+)
- NqrF, Na+-transporting NADH:ubiquinone oxidoreductase, subunit NqrF (COG2871; EC 7.2.1.1): WCW_RS01040 (WP_013181319.1, 430 aa)
  a ubiquinone + n Na(+)(in) + NADH + H(+) = a ubiquinol + n Na(+)(out) + NAD(+)
Not found in this genome: NqrM (COG2991)
